# RNA degradation - Mycoplasma crocodyli
KEGG pathway mcd03018
Organism: Mycoplasma crocodyli (Prokaryotes > Bacteria > Mycoplasmatota > Mycoplasma)
Genes are placed on KEGG's reference pathway by orthology. The organism may not use every step.
Class: Genetic Information Processing > Folding, sorting and degradation

Genes
* eno (MCRO_0018): phosphopyruvate hydratase [K01689; EC 4.2.1.11]
* vacB (MCRO_0161): VacB-like exoribonuclease R [K12573; EC 3.1.13.1]
* MCRO_0596: hypothetical beta-CASP family DNA/RNA hydrolase [K12574; EC 3.1.-.-]
* MCRO_0667: conserved hypothetical protein [K12574; EC 3.1.-.-]
* pfkA (MCRO_0483): 6-phosphofructokinase [K00850; EC 2.7.1.11]
